Lipid IV(A) biosynthesis in Phormidesmis priestleyi ULC007

Class: Glycolipid biosynthesis. Proteins placed by automatic annotation (unreviewed entries).

Sub-pathway: lipid IV(A) from (3R)-3-hydroxytetradecanoyl-[acyl-carrier-protein] and UDP-N-acetyl-alpha-D-glucosamine
Step 2 of 6: UDP-3-O-acyl-N-acetylglucosamine deacetylase (EC 3.5.1.108). Genes: lpxC (C7B65_15315, A0A2T1DDE8)
  a UDP-3-O-[(3R)-3-hydroxyacyl]-N-acetyl-alpha-D-glucosamine + H2O = a UDP-3-O-[(3R)-3-hydroxyacyl]-alpha-D-glucosamine + acetate [RHEA:67816]
